Taurine and hypotaurine metabolism - Gordonia terrae
KEGG pathway gta00430
Organism: Gordonia terrae (Prokaryotes > Bacteria > Actinomycetota > Gordonia)
Projected from a reference pathway through KEGG orthologs, so not all of it need apply to this organism.
Class: Metabolism > Metabolism of other amino acids

## Phosphate acetyltransferase-acetate kinase pathway, acetyl-CoA => acetate (module M00579, complete in this genome)
(1) Acetyl-CoA <=> Acetyl phosphate. Acetyl-CoA + Orthophosphate <=> CoA + Acetyl phosphate (R00230, EC 2.3.1.8). Catalysed by phosphate acetyltransferase: BCM27_22790.
(2) Acetyl phosphate <=> Acetate. ATP + Acetate <=> ADP + Acetyl phosphate (R00315, EC 2.7.2.1). Catalysed by acetate kinase: BCM27_22785.

## Further reactions
  L-Cysteate => Taurine. L-Cysteate <=> Taurine + CO2 (R01682, EC 4.1.1.15). Catalysed by glutamate decarboxylase: BCM27_02200, BCM27_07905.
  L-Glutamate => 2-Oxoglutarate. L-Glutamate + NAD+ + H2O <=> 2-Oxoglutarate + Ammonia + NADH + H+ (R00243, EC 1.4.1.2). Catalysed by glutamate dehydrogenase: BCM27_10485.
  Taurine => 5-L-Glutamyl-taurine. (5-L-Glutamyl)-peptide + Taurine <=> Peptide + 5-L-Glutamyl-taurine (R01687, EC 2.3.2.2). Catalysed by gamma-glutamyltranspeptidase / glutathione hydrolase: BCM27_07140, BCM27_24750.
  Taurine => Aminoacetaldehyde + Sulfite. Taurine + 2-Oxoglutarate + Oxygen <=> Sulfite + Aminoacetaldehyde + Succinate + CO2 (R05320, EC 1.14.11.17). Catalysed by taurine dioxygenase: BCM27_07395.
  L-Alanine <=> Pyruvate. L-Alanine + NAD+ + H2O <=> Pyruvate + Ammonia + NADH + H+ (R00396, EC 1.4.1.1). Catalysed by alanine dehydrogenase: BCM27_11220.
  3-Sulfino-L-alanine => Hypotaurine. 3-Sulfino-L-alanine <=> Hypotaurine + CO2 (R02466, EC 4.1.1.15). Catalysed by glutamate decarboxylase: BCM27_02200, BCM27_07905.

## Compounds on the reference map, across all species
Pyruvate; Acetyl-CoA; L-Glutamate; 2-Oxoglutarate; Acetate; L-Alanine; Acetaldehyde; Sulfite; L-Cysteine; Acetyl phosphate; Taurine; L-Cysteate; Hypotaurine; Sulfoacetaldehyde; 3-Sulfino-L-alanine; Cysteamine; Taurocyamine; N-Phosphotaurocyamine; Taurocholate; 2-Hydroxyethanesulfonate; 5-L-Glutamyl-taurine; Aminoacetaldehyde; Sulfoacetate; Sulfoacetyl-CoA

## Modules complete in this genome
  Phosphate acetyltransferase-acetate kinase pathway, acetyl-CoA => acetate (M00579)

## Related pathways
  Cysteine and methionine metabolism; Cyanoamino acid metabolism; Glutathione metabolism; Pyruvate metabolism; Sulfur metabolism
